Traip
Organism: Mus musculus (translated from human by orthology)
Identifier: Q8VIG6
Protein name: E3 ubiquitin-protein ligase TRAIP

Regulation collected from pathway and interaction resources:
- Binding partners, no direction known: Cyld [CancerCellMap, HPRD, Lit-BM-17; PMID 14676304]; Fyn [DOMINO, SPIKE; PMID 17474147]; Grb2 [DOMINO, SPIKE; PMID 17474147]; Mapre2 [HuRI, IntAct; PMID 25416956, 31515488, 32296183]; Nck1 [DOMINO, SPIKE; PMID 17474147]; Pcna [ELM, HINT, Lit-BM-17; PMID 26711499, 27462463]; Plcg1 [DOMINO, InnateDB, SPIKE; PMID 17474147]; Traf2 [HINT, HPRD; PMID 30127245, 9104814]; Traip [HINT, HuRI; PMID 17544371, 26093298, 30127245]; Uimc1 [BioGRID, HINT, Lit-BM-17; PMID 34867056, 26781088]